Nitrogen metabolism in Acidothermus cellulolyticus 11B 11B ATCC 43068
Subsystem of EMBL GEMs Acidothermus cellulolyticus 11B 11B ATCC 43068, a genome-scale metabolic model of Acidothermus cellulolyticus 11B 11B ATCC 43068. It holds 5 reactions and 5 genes.
The model file names no subsystems; reactions are grouped by the subsystem or pathway that their identifiers have in BiGG, VMH, KEGG or MetaCyc, so a group may be only a fragment of its pathway.

1. GLYCL 2, EC 2.1.2.10
   CO2 + 5,10-Methylenetetrahydrofolate + Nicotinamide adenine dinucleotide - reduced + Ammonium => Glycine + Nicotinamide adenine dinucleotide + 5,6,7,8-Tetrahydrofolate  (cytosol)
   Genes: WP_011718902.1 or WP_011720682.1

2. Nitrate reductase (Ubiquinol-8)
   Ubiquinol-8 [cytosol] + Nitrate [periplasm] => Ubiquinone-8 [cytosol] + H2O [periplasm] + Nitrite [periplasm]

3. Ferredoxin-Nitrite Reductase, EC 1.7.7.1
   8 H+ + Nitrite + 6 Reduced ferredoxin => 2 H2O + Ammonium + 6 Oxidized ferredoxin  (cytosol)
   Genes: WP_011720890.1

4. Nitrite reductase (NADH)
   4 H+ + 3 Nicotinamide adenine dinucleotide - reduced + Nitrite => H2O + 3 Nicotinamide adenine dinucleotide + Ammonium hydroxide  (cytosol)
   Genes: WP_011720578.1 and WP_011720579.1 and WP_011720890.1

5. Nitrite reductase (NADPH), EC 1.7.1.4
   4 H+ + 3 Nicotinamide adenine dinucleotide phosphate - reduced + Nitrite => H2O + 3 Nicotinamide adenine dinucleotide phosphate + Ammonium hydroxide  (cytosol)
   Genes: WP_011720578.1 and WP_011720579.1 and WP_011720890.1

Genes: WP_011718902.1, WP_011720682.1, WP_011720890.1, WP_011720578.1, WP_011720579.1